# RNA degradation - Salipaludibacillus sp. LMS25
KEGG pathway slms03018
Organism: Salipaludibacillus sp. LMS25 (Prokaryotes > Bacteria > Bacilli > Salipaludibacillus)
Genes are placed on KEGG's reference pathway by orthology. The organism may not use every step.
Class: Genetic Information Processing > Folding, sorting and degradation

[Genes]
  eno (MM221_05240): phosphopyruvate hydratase [K01689; EC 4.2.1.11]
  pnp (MM221_00150): polyribonucleotide nucleotidyltransferase [K00962; EC 2.7.7.8]
  rnr (MM221_05220): ribonuclease R [K12573; EC 3.1.13.1]
  MM221_00040: DEAD/DEAH box helicase [K05592; EC 5.6.2.7]
  MM221_15010: DEAD/DEAH box helicase [K05592; EC 5.6.2.7]
  recQ (MM221_14950): DNA helicase RecQ [K03654; EC 5.6.2.4]
  MM221_18915: ATP-dependent DNA helicase [K03654; EC 5.6.2.4]
  rho (MM221_06940): transcription termination factor Rho [K03628]
  rny (MM221_00030): ribonuclease Y [K18682; EC 3.1.-.-]
  MM221_00105: ribonuclease J [K12574; EC 3.1.-.-]
  rnjA (MM221_01225): ribonuclease J1 [K12574; EC 3.1.-.-]
  pfkA (MM221_03065): 6-phosphofructokinase [K00850; EC 2.7.1.11]
  pfkA (MM221_20535): 6-phosphofructokinase [K00850; EC 2.7.1.11]
  dnaK (MM221_17630): molecular chaperone DnaK [K04043]
  groL (MM221_12490): chaperonin GroEL [K04077; EC 5.6.1.7]
  hfq (MM221_21225): RNA chaperone Hfq [K03666]
  MM221_17845: RNA degradosome polyphosphate kinase [K00937; EC 2.7.4.1]
